A KEGG organism pathway
Organism: Mesomycoplasma ovipneumoniae (Prokaryotes > Bacteria > Mycoplasmatota > Mesomycoplasma)
Genes are placed on KEGG's reference pathway by orthology. The organism may not use every step.

## Reactions
* Cys-Gly => Glycine + L-Cysteine. Cys-Gly + H2O <=> L-Cysteine + Glycine (R00899, EC 3.4.11.1). Catalysed by leucyl aminopeptidase: pepA (NCTC10151_00335).
* R-S-Cysteinylglycine => S-Substituted L-cysteine + Glycine. R-S-Cysteinylglycine + H2O <=> S-Substituted L-cysteine + Glycine (R04951, EC 3.4.11.1). Catalysed by leucyl aminopeptidase: pepA.

## Compounds on the reference map, across all species
NADPH; NADP+; Acetyl-CoA; L-Glutamate; Glycine; Glutathione; Ascorbate; L-Ornithine; L-Cysteine; Glutathione disulfide; Putrescine; L-Amino acid; Spermidine; gamma-L-Glutamyl-L-cysteine; Spermine; RX; Cys-Gly; Cadaverine; 5-Oxoproline; Trypanothione; R-S-Glutathione; Trypanothione disulfide; Bis-gamma-glutamylcystine; (5-L-Glutamyl)-L-amino acid; Dehydroascorbate; S-Substituted L-cysteine; S-Substituted N-acetyl-L-cysteine; R-S-Cysteinylglycine; Glutathionylspermidine; Glutathionylspermine; Bis(glutathionyl)spermine; Bis(glutathionyl)spermine disulfide; Aminopropylcadaverine; Glutathionylaminopropylcadaverine; Homotrypanothione; Homotrypanothione disulfide; Tryparedoxin; Tryparedoxin disulfide

This pathway is Glutathione metabolism - Mesomycoplasma ovipneumoniae.
KEGG pathway moe00480
Class: Metabolism > Metabolism of other amino acids

## Related pathways
* Cysteine and methionine metabolism; Taurine and hypotaurine metabolism
